A KEGG organism pathway
Organism: Eurytemora carolleeae (Eukaryotes > Animals > other Arthropods > Crustaceans)
Derived from the reference map by orthology, which does not show that the pathway is active here.

Reaction sequence 1:
Step 1: D-Fructose 6-phosphate => D-Glucosamine 6-phosphate. L-Glutamine + D-Fructose 6-phosphate <=> L-Glutamate + D-Glucosamine 6-phosphate (R00768, EC 2.6.1.16). Catalysed by glutamine---fructose-6-phosphate transaminase (isomerizing): 111695651.
Step 2: D-Glucosamine 6-phosphate => N-Acetyl-D-glucosamine 6-phosphate. Acetyl-CoA + D-Glucosamine 6-phosphate <=> CoA + N-Acetyl-D-glucosamine 6-phosphate (R02058, EC 2.3.1.4). Catalysed by glucosamine-phosphate N-acetyltransferase: Gnpnat (111718451).
Step 3: N-Acetyl-D-glucosamine 6-phosphate <=> N-Acetyl-alpha-D-glucosamine 1-phosphate (R08193, EC 5.4.2.3). Catalysed by phosphoacetylglucosamine mutase: nst (111712138).
Step 4: N-Acetyl-alpha-D-glucosamine 1-phosphate => UDP-N-acetyl-alpha-D-glucosamine. UTP + N-Acetyl-alpha-D-glucosamine 1-phosphate <=> Diphosphate + UDP-N-acetyl-alpha-D-glucosamine (R00416, EC 2.7.7.23). Catalysed by UDP-N-acetylglucosamine/UDP-N-acetylgalactosamine diphosphorylase: 111703509, mmy (111709966).

Reaction sequence 2:
Step 1: alpha-D-Glucose => alpha-D-Glucose 6-phosphate. ATP + alpha-D-Glucose <=> ADP + alpha-D-Glucose 6-phosphate (R01786, EC 2.7.1.1). Catalysed by hexokinase: 111694987, 111696286, 111697805, 111704056, 111704411, 111708899.
Step 2: alpha-D-Glucose 6-phosphate <=> D-Glucose 1-phosphate. D-Glucose 1-phosphate <=> alpha-D-Glucose 6-phosphate (R00959, EC 5.4.2.2). Catalysed by phosphoglucomutase: Pgm1 (111717031); phosphoglucomutase / phosphopentomutase: Pgm2a (111705319).
Step 3: D-Glucose 1-phosphate <=> UDP-glucose. UTP + D-Glucose 1-phosphate <=> Diphosphate + UDP-glucose (R00289, EC 2.7.7.9). Catalysed by UTP--glucose-1-phosphate uridylyltransferase: UGP (111701584).

Reaction sequence 3:
Step 1: D-Mannose => D-Mannose 6-phosphate. ATP + D-Mannose <=> ADP + D-Mannose 6-phosphate (R01326, EC 2.7.1.1). Catalysed by hexokinase: 111694987, 111696286, 111697805, 111704056, 111704411, 111708899.
Step 2: D-Mannose 6-phosphate <=> D-Mannose 1-phosphate (R01818, EC 5.4.2.8). Catalysed by phosphomannomutase: Pmm2 (111701198).
Step 3: D-Mannose 1-phosphate <=> GDP-mannose. GTP + D-Mannose 1-phosphate <=> Diphosphate + GDP-mannose (R00885, EC 2.7.7.13). Catalysed by mannose-1-phosphate guanylyltransferase: Gmppa (111701434), Gmppb (111711118).

Reaction sequence 4:
Step 1: alpha-D-Galactose => alpha-D-Galactose 1-phosphate. ATP + alpha-D-Galactose <=> ADP + alpha-D-Galactose 1-phosphate (R01092, EC 2.7.1.6). Catalysed by galactokinase: 111697026, 111710490, 111715652.
Step 2: alpha-D-Galactose 1-phosphate <=> UDP-alpha-D-galactose. UDP-glucose + alpha-D-Galactose 1-phosphate <=> D-Glucose 1-phosphate + UDP-alpha-D-galactose (R00955, EC 2.7.7.12). Catalysed by UDPglucose--hexose-1-phosphate uridylyltransferase: Galt (111700838).

Reaction sequence 5:
Step 1: UDP-glucose <=> UDP-alpha-D-galactose (R00291, EC 5.1.3.2). Catalysed by UDP-glucose 4-epimerase: 111694938, 111715729.
Step 2: UDP-alpha-D-galactose <=> UDP-alpha-D-galactofuranose (R00505, EC 5.4.99.9). Catalysed by UDP-galactopyranose mutase: 111695623, 111699005.

Reaction sequence 6:
Step 1: L-Fucose => L-Fucose 1-phosphate. ATP + L-Fucose <=> ADP + L-Fucose 1-phosphate (R03161, EC 2.7.1.52). Catalysed by fucokinase: 111707340.
Step 2: L-Fucose 1-phosphate <=> GDP-L-fucose. GTP + L-Fucose 1-phosphate <=> Diphosphate + GDP-L-fucose (R01951, EC 2.7.7.30). Catalysed by fucose-1-phosphate guanylyltransferase: 111718468.

Reaction sequence 7 (genes listed for only part of it):
Step 1: UDP-glucose => UDP-glucuronate. UDP-glucose + H2O + 2 NAD+ <=> UDP-glucuronate + 2 NADH + 2 H+ (R00286, EC 1.1.1.22). Catalysed by UDPglucose 6-dehydrogenase: sgl (111701563).
Step 2: UDP-glucuronate => UDP-D-xylose. UDP-glucuronate <=> UDP-D-xylose + CO2 (R01384, EC 4.1.1.35). Catalysed by UDP-glucuronate decarboxylase: Uxs (111704876).
Step 3: UDP-D-xylose <=> UDP-L-arabinose. Reaction R01473. No gene is listed for this step.

Further reactions:
* N-Acetyl-alpha-D-galactosamine 1-phosphate <=> UDP-N-acetyl-D-galactosamine. UTP + N-Acetyl-alpha-D-galactosamine 1-phosphate <=> Diphosphate + UDP-N-acetyl-D-galactosamine (R10183, EC 2.7.7.83). Catalysed by UDP-N-acetylglucosamine/UDP-N-acetylgalactosamine diphosphorylase: 111703509, mmy.
* N-Acetyl-D-glucosamine => N-Acetyl-D-glucosamine 6-phosphate. ATP + N-Acetyl-D-glucosamine <=> ADP + N-Acetyl-D-glucosamine 6-phosphate (R01201, EC 2.7.1.59). Catalysed by N-acetylglucosamine kinase: 111716926.
* D-Fructose 6-phosphate <=> D-Mannose 6-phosphate. D-Mannose 6-phosphate <=> D-Fructose 6-phosphate (R00772, EC 5.3.1.8). Catalysed by mannose-6-phosphate isomerase: Mpi (111700334).
* D-Glucuronate => D-Glucuronate 1-phosphate. ATP + D-Glucuronate <=> ADP + D-Glucuronate 1-phosphate (R01476, EC 2.7.1.43). Catalysed by glucuronokinase: 111714493.
* D-Glucosamine 6-phosphate => D-Fructose 6-phosphate. D-Glucosamine 6-phosphate + H2O <=> D-Fructose 6-phosphate + Ammonia (R00765, EC 3.5.99.6). Catalysed by glucosamine-6-phosphate deaminase: Oscillin (111713650).
* UDP-N-acetyl-alpha-D-glucosamine => Chitin. UDP-N-acetyl-alpha-D-glucosamine + Chitin <=> UDP + Chitin (R02335, EC 2.4.1.16). Catalysed by chitin synthase: 111700451, 111700871, 111703868, 111705759, kkv (111707702).
* Chitin => N-Acetyl-D-glucosamine. Chitin + H2O <=> N-Acetyl-D-glucosamine + Chitin (R01206, EC 3.2.1.14). Catalysed by chitinase: 111695674, 111700957, Cht7 (111705620), 111710715, 111712077, 111714870, 111715116, 111716128, 111716355, 111717465, 111717974.
* N-Acetyl-D-glucosamine 6-phosphate => D-Glucosamine 6-phosphate. N-Acetyl-D-glucosamine 6-phosphate + H2O <=> D-Glucosamine 6-phosphate + Acetate (R02059, EC 3.5.1.25). Catalysed by N-acetylglucosamine-6-phosphate deacetylase: 111699891.
* D-Glucosamine => D-Glucosamine 6-phosphate. ATP + D-Glucosamine <=> ADP + D-Glucosamine 6-phosphate (R01961, EC 2.7.1.1). Catalysed by hexokinase: 111694987, 111696286, 111697805, 111704056, 111704411, 111708899.
* Chitin => Chitobiose. Chitin + H2O <=> Chitobiose + Chitin (R02334, EC 3.2.1.14). Catalysed by chitinase: 111695674, 111700957, Cht7, 111710715, 111712077, 111714870, 111715116, 111716128, 111716355, 111717465, 111717974.
* Chitobiose => N-Acetyl-D-glucosamine. Chitobiose + H2O <=> 2 N-Acetyl-D-glucosamine (R00022, EC 3.2.1.52). Catalysed by hexosaminidase: 111706453, Hexo1 (111709967).
* alpha-D-Glucose 6-phosphate <=> beta-D-Fructose 6-phosphate (R02740, EC 5.3.1.9). Catalysed by glucose-6-phosphate isomerase: Pgi (111702520).
* alpha-D-Glucose 6-phosphate <=> D-Fructose 6-phosphate (R13199, EC 5.3.1.9). Catalysed by glucose-6-phosphate isomerase: Pgi.
* UDP-L-arabinose <=> UDP-L-arabinofuranose (R09009, EC 5.4.99.9). Catalysed by UDP-galactopyranose mutase: 111695623, 111699005.
* D-Fructose => D-Fructose 6-phosphate. ATP + D-Fructose <=> ADP + D-Fructose 6-phosphate (R00760, EC 2.7.1.1). Catalysed by hexokinase: 111694987, 111696286, 111697805, 111704056, 111704411, 111708899.
* N-Acetyl-D-galactosamine => N-Acetyl-alpha-D-galactosamine 1-phosphate. N-Acetyl-D-galactosamine + ATP <=> N-Acetyl-alpha-D-galactosamine 1-phosphate + ADP (R08967, EC 2.7.1.157). Catalysed by N-acetylgalactosamine kinase: 111707425.

This pathway is Amino sugar and nucleotide sugar metabolism - Eurytemora carolleeae.
KEGG pathway eaf00520
Class: Metabolism > Glycan biosynthesis and metabolism

Modules complete in this genome:
* UDP-Glc biosynthesis, Glc => UDP-Glc (M00549)
* UDP-Gal biosynthesis, Gal => UDP-Gal (M00554)
* UDP-GlcNAc biosynthesis, eukaryotes, Fru-6P => UDP-GlcNAc (M00892)
* UDP-Galf biosynthesis, UDP-Glc => UDP-Galf (M01004)
* UDP-GlcNAc biosynthesis, GlcNAc => UDP-GlcNAc (M01003)
* GDP-Man biosynthesis, Man => GDP-Man (M01015)
* GDP-L-Fuc biosynthesis, L-Fuc => GDP-L-Fuc (M01001)
* GDP-Man biosynthesis, Fru-6P => GDP-Man (M01000)
